Phytohormone action > auxin > conjugation and degradation > SAM dependent carboxyl methyltransferase (IAMT1)
Solanum lycopersicum, MapMan bin assignment (MapMan store resource 539)

Identifier: 11.2.3.3
Parent bin: Phytohormone action > auxin > conjugation and degradation

Genes assigned to this bin (2):
- LOC101263921 (indole-3-acetate O-methyltransferase 1)
- LOC101268451 (indole-3-acetate O-methyltransferase 1-like)
